EMBL GEMs Streptomyces viridochromogenes DSM 40736: Fatty acid activation
Organism: Streptomyces viridochromogenes DSM 40736
5 reactions and 8 genes.
The model file names no subsystems; reactions are grouped by the subsystem or pathway that their identifiers have in BiGG, VMH, KEGG or MetaCyc, so a group may be only a fragment of its pathway.

reaction | equation | compartment | EC | gene rule | PMID
Fatty acid  CoA ligase  hexadecanoate | ATP + Coenzyme A + Hexadecanoate (n-C16:0) -> AMP + Palmitoyl-CoA (n-C16:0CoA) + Diphosphate | cytosol | 6.2.1.3 | WP_003987604.1 or WP_003989174.1 or WP_003989820.1 or WP_003990169.1 or WP_003993956.1 or WP_003994164.1 or WP_003995013.1 or WP_003995147.1 | -
Fatty acid  CoA ligase  hexadecenoate | ATP + Coenzyme A + Hexadecenoate (n-C16:1) -> AMP + Hexadecenoyl-CoA (n-C16:1CoA) + Diphosphate | cytosol | - | WP_003987604.1 or WP_003989174.1 or WP_003993956.1 or WP_003995013.1 | -
Fatty acid  CoA ligase  octadecanoate | ATP + Coenzyme A + Octadecanoate (n-C18:0) -> AMP + Diphosphate + Stearoyl-CoA (n-C18:0CoA) | cytosol | 6.2.1.3 | WP_003995013.1 or WP_003995147.1 | -
Fatty acid  CoA ligase  octadecenoate | ATP + Coenzyme A + Octadecenoate (n-C18:1) -> AMP + Octadecenoyl-CoA (n-C18:1CoA) + Diphosphate | cytosol | - | WP_003987604.1 or WP_003989174.1 or WP_003993956.1 or WP_003995013.1 | -
Fatty-acid--CoA ligase (octanoate) | ATP + Coenzyme A + Octanoate (n-C8:0) -> AMP + Octanoyl-CoA (n-C8:0CoA) + Diphosphate | cytosol | 6.2.1.3 | WP_003995013.1 | -

Genes: WP_003987604.1, WP_003989174.1, WP_003989820.1, WP_003990169.1, WP_003993956.1, WP_003994164.1, WP_003995013.1, WP_003995147.1